# Toluene degradation - Sphaerotilus sulfidivorans
KEGG pathway snn00623
Organism: Sphaerotilus sulfidivorans (Prokaryotes > Bacteria > Betaproteobacteria > Sphaerotilus)
Genes are placed on KEGG's reference pathway by orthology. The organism may not use every step.
Class: Metabolism > Xenobiotics biodegradation and metabolism

[Reactions]
- Toluene => o-Cresol. Toluene + Oxygen + NADH + H+ <=> o-Cresol + NAD+ + H2O (R03560, EC 1.14.13.243). Catalysed by phenol/toluene 2-monooxygenase (NADH) P3/A3: EWH46_19255; phenol/toluene 2-monooxygenase (NADH) P1/A1: EWH46_19265; phenol/toluene 2-monooxygenase (NADH) P2/A2: EWH46_19260; phenol/toluene 2-monooxygenase (NADH) P4/A4: EWH46_19250; phenol/toluene 2-monooxygenase (NADH) P5/A5: EWH46_19245; phenol/toluene 2-monooxygenase (NADH) P0/A0: EWH46_19270.
- o-Cresol => 2,3-Dihydroxytoluene. o-Cresol + Oxygen + NADH + H+ <=> 2,3-Dihydroxytoluene + NAD+ + H2O (R03608, EC 1.14.13.243). Catalysed by phenol/toluene 2-monooxygenase (NADH) P3/A3: EWH46_19255; phenol/toluene 2-monooxygenase (NADH) P1/A1: EWH46_19265; phenol/toluene 2-monooxygenase (NADH) P2/A2: EWH46_19260; phenol/toluene 2-monooxygenase (NADH) P4/A4: EWH46_19250; phenol/toluene 2-monooxygenase (NADH) P5/A5: EWH46_19245; phenol/toluene 2-monooxygenase (NADH) P0/A0: EWH46_19270.
- 3-Chloro-2-methyldienelactone => 3-Chloro-2-methylmaleylacetate. 3-Chloro-2-methyldienelactone + H2O <=> 3-Chloro-2-methylmaleylacetate (R09220, EC 3.1.1.45). Catalysed by carboxymethylenebutenolidase: EWH46_19530, EWH46_02085.
- 2-Chloro-5-methyl-cis-dienelactone => 2-Chloro-5-methylmaleylacetate. 2-Chloro-5-methyl-cis-dienelactone + H2O <=> 2-Chloro-5-methylmaleylacetate (R09222, EC 3.1.1.45). Catalysed by carboxymethylenebutenolidase: EWH46_19530, EWH46_02085.
